Riboflavin biosynthesis in Thermovibrio guaymasensis

Class: Cofactor biosynthesis. Proteins placed by automatic annotation (unreviewed entries).

Sub-pathway: 2-hydroxy-3-oxobutyl phosphate from D-ribulose 5-phosphate
Step 1 of 1: 3,4-dihydroxy-2-butanone-4-phosphate synthase (EC 4.1.99.12); GTP cyclohydrolase II (EC 3.5.4.25). Genes: ribBA (C7457_0131, A0A420W7H7)
  D-ribulose 5-phosphate = (2S)-2-hydroxy-3-oxobutyl phosphate + formate + H(+) [RHEA:18457]
  GTP + 4 H2O = 2,5-diamino-6-hydroxy-4-(5-phosphoribosylamino)-pyrimidine + formate + 2 phosphate + 3 H(+) [RHEA:23704]

Sub-pathway: 5-amino-6-(D-ribitylamino)uracil from GTP
Step 2 of 4: diaminohydroxyphosphoribosylaminopyrimidine deaminase (EC 3.5.4.26); 5-amino-6-(5-phosphoribosylamino)uracil reductase (EC 1.1.1.193). Genes: C7457_0931 (A0A420W9M9)
  2,5-diamino-6-hydroxy-4-(5-phosphoribosylamino)-pyrimidine + H2O + H(+) = 5-amino-6-(5-phospho-D-ribosylamino)uracil + NH4(+) [RHEA:21868]
  5-amino-6-(5-phospho-D-ribitylamino)uracil + NADP(+) = 5-amino-6-(5-phospho-D-ribosylamino)uracil + NADPH + H(+) [RHEA:17845]

Sub-pathway: riboflavin from 2-hydroxy-3-oxobutyl phosphate and 5-amino-6-(D-ribitylamino)uracil
Step 1 of 2: 6,7-dimethyl-8-ribityllumazine synthase (EC 2.5.1.78). Genes: ribH (C7457_0645, A0A420W8Z0)
  (2S)-2-hydroxy-3-oxobutyl phosphate + 5-amino-6-(D-ribitylamino)uracil = 6,7-dimethyl-8-(1-D-ribityl)lumazine + phosphate + 2 H2O + H(+) [RHEA:26152]

Not placed at a step:
Other members. Genes: C7457_0293 (A0A420W816)
